Organism: Cardamine hirsuta
Source: MapMan bin assignment (PLAZA 5.0)

3-hydroxyisobutyrate dehydrogenase (1):
CARHR227490

Methylmalonate-semialdehyde dehydrogenase (1):
CARHR105360

MapMan bin: Amino acid metabolism > degradation > branched-chain amino acid > valine
Identifier: 4.2.7.6
Parent bin: Amino acid metabolism > degradation > branched-chain amino acid
Child terms with annotated genes: Amino acid metabolism > degradation > branched-chain amino acid > valine > 3-hydroxyisobutyrate dehydrogenase (1); Amino acid metabolism > degradation > branched-chain amino acid > valine > methylmalonate-semialdehyde dehydrogenase (1)
